Cell cycle - Caulobacter - Celeribacter marinus
KEGG pathway cmar04112
Organism: Celeribacter marinus (Prokaryotes > Bacteria > Alphaproteobacteria > Celeribacter)
The steps and any description are KEGG's general ones. This genome's genes are matched to them by orthology.
Class: Cellular Processes > Cell growth and death

[Interactions and regulation (reference wiring, genes placed by orthology)]
* IMCC12053_1695 [dnaA] induces expression of IMCC12053_2385 [dnaB].
* IMCC12053_645 [cckA] activates IMCC12053_566 [chpT] by phosphorylation.
* IMCC12053_566 [chpT] activates IMCC12053_2834 [ctrA]/IMCC12053_497 [ctrA] by phosphorylation.
* IMCC12053_2834 [ctrA]/IMCC12053_497 [ctrA] induces expression of IMCC12053_818 [ftsQ], IMCC12053_815 [ftsZ], IMCC12053_817 [ftsA], IMCC12053_827 [ftsW], IMCC12053_826 [murG], IMCC12053_1885 [ccrM], IMCC12053_2551 [flp]/IMCC12053_2688 [flp] and IMCC12053_915 [pleD].
* IMCC12053_2258 [lon] inhibits IMCC12053_1885 [ccrM].
* The complex of IMCC12053_2201 [clpP] + IMCC12053_2200 [clpX] inhibits IMCC12053_2834 [ctrA]/IMCC12053_497 [ctrA].

[Genes]
* IMCC12053_2258: ATP-dependent protease La Type I [K01338; EC 3.4.21.53]
* IMCC12053_2201: ATP-dependent Clp protease proteolytic subunit [K01358; EC 3.4.21.92]
* IMCC12053_1695: chromosomal replication initiator protein DnaA [K02313]
* IMCC12053_2385: replicative DNA helicase [K02314; EC 5.6.2.3]
* IMCC12053_915: diguanylate cyclase/phosphodiesterase domain 1 [K02488; EC 2.7.7.65]
* IMCC12053_826: N-acetylglucosamine transferase [K02563; EC 2.4.1.227]
* IMCC12053_2551: hypothetical protein [K02651]
* IMCC12053_2688: hypothetical protein [K02651]
* IMCC12053_815: cell division protein FtsZ [K03531]
* IMCC12053_2200: ATP-dependent Clp protease ATP-binding subunit ClpX [K03544]
* IMCC12053_827: cell division protein FtsW [K03588; EC 2.4.99.28]
* IMCC12053_818: cell division protein FtsQ [K03589]
* IMCC12053_817: cell division protein FtsA [K03590]
* IMCC12053_510: membrane-associated zinc metalloprotease [K11749; EC 3.4.24.-]
* IMCC12053_1885: modification methylase [K13581; EC 2.1.1.72]
* IMCC12053_2834: DNA-binding response regulator CtrA [K13584]
* IMCC12053_497: DNA-binding response regulator CtrA [K13584]
* IMCC12053_645: sensory box histidine kinase/response regulator [K13587; EC 2.7.13.3]
* IMCC12053_566: signal transduction histidine kinase [K13588]
